LPS core biosynthesis in Halotalea alkalilenta

Class: Bacterial outer membrane biogenesis. Proteins placed by automatic annotation (unreviewed entries).

Member: D-glycero-beta-D-manno-heptose 1-phosphate adenylyltransferase (EC 2.7.7.70); D-glycero-beta-D-manno-heptose-7-phosphate kinase (EC 2.7.1.167). Genes: hldE (A5892_03330, A0A172YBM7)
  D-glycero-beta-D-manno-heptose 1-phosphate + ATP + H(+) = ADP-D-glycero-beta-D-manno-heptose + diphosphate [RHEA:27465]
  D-glycero-beta-D-manno-heptose 7-phosphate + ATP = D-glycero-beta-D-manno-heptose 1,7-bisphosphate + ADP + H(+) [RHEA:27473]
Member: lipid IVA 3-deoxy-D-manno-octulosonic acid transferase (EC 2.4.99.12). Genes: A5892_03335 (A0A172YJY2)
  lipid IVA (E. coli) + CMP-3-deoxy-beta-D-manno-octulosonate = alpha-Kdo-(2->6)-lipid IVA (E. coli) + CMP + H(+) [RHEA:28066]
Member: 3-deoxy-D-manno-octulosonic acid kinase (EC 2.7.1.166). Genes: kdkA (A5892_03320, A0A172YBL9)
  an alpha-Kdo-(2->6)-lipid IVA + ATP = a 4-O-phospho-alpha-Kdo-(2->6)-lipid IVA + ADP + H(+) [RHEA:74271]
